AMP biosynthesis via de novo pathway in Oceanococcus atlanticus

Class: Purine metabolism. Proteins placed by automatic annotation (unreviewed entries).

Sub-pathway: AMP from IMP
Step 1 of 2: adenylosuccinate synthase (EC 6.3.4.4). Genes: purA (ATO7_03265, A0A1Y1SGR8)
  IMP + L-aspartate + GTP = N(6)-(1,2-dicarboxyethyl)-AMP + GDP + phosphate + 2 H(+) [RHEA:15753]
Step 2 of 2: adenylosuccinate lyase (EC 4.3.2.2). Genes: ATO7_12223 (A0A1Y1SBP2)
  N(6)-(1,2-dicarboxyethyl)-AMP = fumarate + AMP [RHEA:16853]
  (2S)-2-[5-amino-1-(5-phospho-beta-D-ribosyl)imidazole-4-carboxamido]succinate = 5-amino-1-(5-phospho-beta-D-ribosyl)imidazole-4-carboxamide + fumarate [RHEA:23920]
